A KEGG organism pathway
Organism: Frieseomelitta varia (Eukaryotes > Animals > Insects > Hymenoptera)
Derived from the reference map by orthology, which does not show that the pathway is active here.

Reaction sequence 1:
(1) C22970 => C22971. C22970 + H2O <=> C22971 + Hexadecanoic acid (R13398, EC 3.-.-.-). Catalysed by GPI inositol-deacylase: PGAP1 (122538602).
(2) C22971 => C22963. C22971 + H2O <=> C22963 + Ethanolamine phosphate (R13399, EC 3.1.-.-). Catalysed by ethanolamine phosphate phosphodiesterase: PGAP5 (122530649), Mppe (122533769).
(3) C22963 => C22964. C22963 + H2O <=> C22964 + Unsaturated fatty acid (R13394, EC 3.1.1.-). Catalysed by post-GPI attachment to proteins factor 3: PGAP3 (122532537).
(4) C22964 => C22965. C22964 + Stearoyl-CoA <=> C22965 + CoA (R13396, EC 2.3.1.-). Catalysed by post-GPI attachment to proteins factor 2: 122528509, 122535355.

Reaction sequence 2:
(1) 1-Phosphatidyl-D-myo-inositol => (GlcNAc)1 (Ino-P)1. UDP-N-acetyl-D-glucosamine + 1-Phosphatidyl-D-myo-inositol <=> UDP + G00143 (R05916, EC 2.4.1.198). Catalysed by phosphatidylinositol N-acetylglucosaminyltransferase subunit A: PIG-A (122538208); phosphatidylinositol N-acetylglucosaminyltransferase subunit C: PIG-C (122535064); phosphatidylinositol N-acetylglucosaminyltransferase subunit Q: PIG-Q (122534941); phosphatidylinositol N-acetylglucosaminyltransferase subunit P: PIG-P (122532649).
(2) (GlcNAc)1 (Ino-P)1 => (GlcN)1 (Ino-P)1. G00143 + H2O <=> G00144 + Acetate (R05917, EC 3.5.1.89). Catalysed by N-acetylglucosaminylphosphatidylinositol deacetylase: PIG-L (122537091).
(3) (GlcN)1 (Ino-P)1 => (GlcN)1 (Ino(acyl)-P)1. G00144 + Palmitoyl-CoA <=> G00145 + CoA (R05918, EC 2.3.-.-). Catalysed by glucosaminylphosphatidylinositol acyltransferase: PIG-Wa (122526904).
(4) (GlcN)1 (Ino(acyl)-P)1 => (GlcN)1 (Ino(acyl)-P)1 (Man)1. Dolichyl phosphate D-mannose + G00145 <=> Dolichyl phosphate + G00146 (R05919, EC 2.4.1.-). Catalysed by GPI mannosyltransferase 1 subunit M: PIG-M (122536105); GPI mannosyltransferase 1 subunit X: 122533967.
(5) (GlcN)1 (Ino(acyl)-P)1 (Man)1 <=> (GlcN)1 (Ino(acyl)-P)1 (Man)2. G00146 + Dolichyl phosphate D-mannose <=> G13128 + Dolichyl phosphate (R12350, EC 2.4.1.-). Catalysed by GPI mannosyltransferase 2: 122534888.
(6) (GlcN)1 (Ino(acyl)-P)1 (Man)2 <=> (GlcN)1 (Ino(acyl)-P)1 (Man)2 (EtN)1 (P)1. G13128 + Phosphatidylethanolamine <=> G00148 + 1,2-Diacyl-sn-glycerol (R12351, EC 2.7.-.-). Catalysed by GPI ethanolamine phosphate transferase 1: PIG-N (122529639).
(7) (GlcN)1 (Ino(acyl)-P)1 (Man)2 (EtN)1 (P)1 => (GlcN)1 (Ino(acyl)-P)1 (Man)3 (EtN)1 (P)1. Dolichyl phosphate D-mannose + G00148 <=> Dolichyl phosphate + G00149 (R05922, EC 2.4.1.-). Catalysed by GPI mannosyltransferase 3: PIG-B (122537651).
(8) (GlcN)1 (Ino(acyl)-P)1 (Man)3 (EtN)1 (P)1 => (GlcN)1 (Ino(acyl)-P)1 (Man)3 (EtN)2 (P)2. Phosphatidylethanolamine + G00149 <=> 1,2-Diacyl-sn-glycerol + G13044 (R08107, EC 2.7.-.-). Catalysed by GPI ethanolamine phosphate transferase 2/3 subunit F: PIG-F (122527584); GPI ethanolamine phosphate transferase 3 subunit O: PIG-O (122536813).
(9) (GlcN)1 (Ino(acyl)-P)1 (Man)3 (EtN)2 (P)2 => (GlcN)1 (Ino(acyl)-P)1 (Man)3 (EtN)3 (P)3. Phosphatidylethanolamine + G13044 <=> 1,2-Diacyl-sn-glycerol + G13152 (R12702, EC 2.7.-.-). Catalysed by GPI ethanolamine phosphate transferase 2/3 subunit F: PIG-F; ethanolamine phosphate transferase 2 subunit G: PIG-G (122537860).

Further reactions:
- Dolichyl phosphate D-mannose + (GlcN)1 (Ino(acyl)-P)1 (Man)3 (EtN)1 (P)1 => (GlcN)1 (Ino(acyl)-P)1 (Man)4 (EtN)1 (P)1. Dolichyl phosphate D-mannose + G00149 <=> Dolichyl phosphate + G00140 (R07129, EC 2.4.1.-). Catalysed by GPI mannosyltransferase 4: PIG-Z (122531522).
- (GlcN)1 (Ino(acyl)-P)1 (Man)4 (EtN)1 (P)1 + Phosphatidylethanolamine => (GlcN)1 (Ino(acyl)-P)1 (Man)4 (EtN)2 (P)2. Phosphatidylethanolamine + G00140 <=> 1,2-Diacyl-sn-glycerol + G00141 (R05923, EC 2.7.-.-). Catalysed by GPI ethanolamine phosphate transferase 2/3 subunit F: PIG-F; GPI ethanolamine phosphate transferase 3 subunit O: PIG-O.
- (GlcN)1 (Ino(acyl)-P)1 (Man)4 (EtN)2 (P)2 + Phosphatidylethanolamine => (GlcN)1 (Ino(acyl)-P)1 (Man)4 (EtN)3 (P)3. Phosphatidylethanolamine + G00141 <=> 1,2-Diacyl-sn-glycerol + G00151 (R05924, EC 2.7.-.-). Catalysed by GPI ethanolamine phosphate transferase 2/3 subunit F: PIG-F; ethanolamine phosphate transferase 2 subunit G: PIG-G.
- C22972 => Hexadecanoic acid + C22966. C22972 + H2O <=> C22966 + Hexadecanoic acid (R12687, EC 3.-.-.-). Catalysed by GPI inositol-deacylase: PGAP1.

Other genes on the map:
- GAA1 (122530831): glycosylphosphatidylinositol anchor attachment 1 protein isoform X1 [K05289]
- PIG-K (122530945): putative GPI-anchor transamidase [K05290]
- PIG-S (122536094): GPI transamidase component PIG-S isoform X1 [K05291]
- PIG-T (122535928): GPI transamidase component PIG-T [K05292]
- PIG-U (122527400): phosphatidylinositol glycan anchor biosynthesis class U protein [K05293]

Name of this pathway: Glycosylphosphatidylinositol (GPI)-anchor biosynthesis - Frieseomelitta varia
KEGG pathway fvi00563
Class: Metabolism > Glycan biosynthesis and metabolism

Modules complete in this genome:
- GPI-anchor remodeling (M00983)
